Glycolysis in Canibacter oris

Class: Carbohydrate degradation. Proteins placed by automatic annotation (unreviewed entries).

Sub-pathway: D-glyceraldehyde 3-phosphate and glycerone phosphate from D-glucose
Step 2 of 4: glucose-6-phosphate isomerase (EC 5.3.1.9). Genes: pgi (F5897_000148, A0A840DHC6)
  alpha-D-glucose 6-phosphate = beta-D-fructose 6-phosphate [RHEA:11816]
Step 4 of 4: fructose-bisphosphate aldolase (EC 4.1.2.13). Genes: F5897_001300 (A0A840DPE9)
  beta-D-fructose 1,6-bisphosphate = D-glyceraldehyde 3-phosphate + dihydroxyacetone phosphate [RHEA:14729]

Sub-pathway: D-glyceraldehyde 3-phosphate from glycerone phosphate
Step 1 of 1: triose-phosphate isomerase (EC 5.3.1.1). Genes: tpiA (F5897_000145, A0A840DMT7)
  D-glyceraldehyde 3-phosphate = dihydroxyacetone phosphate [RHEA:18585]

Sub-pathway: pyruvate from D-glyceraldehyde 3-phosphate
Step 2 of 5: phosphoglycerate kinase (EC 2.7.2.3). Genes: pgk (F5897_000144, A0A840DL97)
  (2R)-3-phosphoglycerate + ATP = (2R)-3-phospho-glyceroyl phosphate + ADP [RHEA:14801]
Step 3 of 5: phosphoglycerate mutase (2,3-diphosphoglycerate-dependent) (EC 5.4.2.11); phosphoglycerate mutase (2,3-diphosphoglycerate-independent) (EC 5.4.2.12). Genes: gpmA (F5897_000260, A0A840DP56)
  (2R)-2-phosphoglycerate = (2R)-3-phosphoglycerate [RHEA:15901]
Step 4 of 5: phosphopyruvate hydratase (EC 4.2.1.11). Genes: eno (F5897_000655, A0A840DMS4)
  (2R)-2-phosphoglycerate = phosphoenolpyruvate + H2O [RHEA:10164]
Step 5 of 5: pyruvate kinase (EC 2.7.1.40). Genes: F5897_000063 (A0A840DLC8)
  pyruvate + ATP = phosphoenolpyruvate + ADP + H(+) [RHEA:18157]
